L-histidine biosynthesis in Listeria fleischmannii 1991

Class: Amino-acid biosynthesis. Proteins placed by automatic annotation (unreviewed entries).

Sub-pathway: L-histidine from 5-phospho-alpha-D-ribose 1-diphosphate
Step 1 of 9: ATP phosphoribosyltransferase (EC 2.4.2.17). Genes: hisG (X560_1794, A0A0J8GEP1)
  1-(5-phospho-beta-D-ribosyl)-ATP + diphosphate = 5-phospho-alpha-D-ribose 1-diphosphate + ATP [RHEA:18473]
Step 2 of 9: phosphoribosyl-ATP diphosphatase (EC 3.6.1.31). Genes: hisE (X560_1787, A0A0J8J4I8)
  1-(5-phospho-beta-D-ribosyl)-ATP + H2O = 1-(5-phospho-beta-D-ribosyl)-5'-AMP + diphosphate + H(+) [RHEA:22828]
Step 3 of 9: phosphoribosyl-AMP cyclohydrolase (EC 3.5.4.19); phosphoribosyl-ATP diphosphatase (EC 3.6.1.31). Genes: hisI (X560_1788, A0A0J8G955)
  1-(5-phospho-beta-D-ribosyl)-5'-AMP + H2O = 1-(5-phospho-beta-D-ribosyl)-5-[(5-phospho-beta-D-ribosylamino)methylideneamino]imidazole-4-carboxamide [RHEA:20049]
  1-(5-phospho-beta-D-ribosyl)-ATP + H2O = 1-(5-phospho-beta-D-ribosyl)-5'-AMP + diphosphate + H(+) [RHEA:22828]
Step 4 of 9: 1-(5-phosphoribosyl)-5-[(5-phosphoribosylamino)methylideneamino]imidazole-4-carboxamide isomerase (EC 5.3.1.16). Genes: hisA (X560_1790, A0A0J8GE45)
  1-(5-phospho-beta-D-ribosyl)-5-[(5-phospho-beta-D-ribosylamino)methylideneamino]imidazole-4-carboxamide = 5-[(5-phospho-1-deoxy-D-ribulos-1-ylimino)methylamino]-1-(5-phospho-beta-D-ribosyl)imidazole-4-carboxamide [RHEA:15469]
Step 5 of 9: imidazole glycerol-phosphate synthase (EC 4.3.2.10). Genes: hisF (X560_1789, A0A0J8GEN6)
  5-[(5-phospho-1-deoxy-D-ribulos-1-ylimino)methylamino]-1-(5-phospho-beta-D-ribosyl)imidazole-4-carboxamide + L-glutamine = D-erythro-1-(imidazol-4-yl)glycerol 3-phosphate + 5-amino-1-(5-phospho-beta-D-ribosyl)imidazole-4-carboxamide + L-glutamate + H(+) [RHEA:24793]
Step 5 of 9: imidazole glycerol-phosphate synthase (EC 4.3.2.10); glutaminase (EC 3.5.1.2). Genes: hisH (X560_1791, A0A0J8G9B6)
  5-[(5-phospho-1-deoxy-D-ribulos-1-ylimino)methylamino]-1-(5-phospho-beta-D-ribosyl)imidazole-4-carboxamide + L-glutamine = D-erythro-1-(imidazol-4-yl)glycerol 3-phosphate + 5-amino-1-(5-phospho-beta-D-ribosyl)imidazole-4-carboxamide + L-glutamate + H(+) [RHEA:24793]
  L-glutamine + H2O = L-glutamate + NH4(+) [RHEA:15889]
Step 6 of 9: imidazoleglycerol-phosphate dehydratase (EC 4.2.1.19). Genes: hisB (X560_1792, A0A0J8J4J2)
  D-erythro-1-(imidazol-4-yl)glycerol 3-phosphate = 3-(imidazol-4-yl)-2-oxopropyl phosphate + H2O [RHEA:11040]
Step 7 of 9: histidinol-phosphate transaminase (EC 2.6.1.9). Genes: hisC (X560_0127, A0A0J8GKN0)
  L-histidinol phosphate + 2-oxoglutarate = 3-(imidazol-4-yl)-2-oxopropyl phosphate + L-glutamate [RHEA:23744]
Step 8 of 9: histidinol-phosphatase (EC 3.1.3.15). Genes: X560_1796 (A0A0J8G9C1)
  L-histidinol phosphate + H2O = L-histidinol + phosphate [RHEA:14465]
Step 9 of 9: histidinol dehydrogenase (EC 1.1.1.23). Genes: hisD (X560_1793, A0A0J8G958)
  L-histidinol + 2 NAD(+) + H2O = L-histidine + 2 NADH + 3 H(+) [RHEA:20641]

Not placed at a step:
Other members. Genes: hisZ (X560_1795, A0A0J8GE50)
